Pathway: Bacterial secretion system - Candidatus Xianfuyuplasma coldseepsis
KEGG pathway xcl03070
Organism: Candidatus Xianfuyuplasma coldseepsis (Prokaryotes > Bacteria > Mycoplasmatota > Xianfuyuplasma)
The steps and any description are KEGG's general ones. This genome's genes are matched to them by orthology.
Class: Environmental Information Processing > Membrane transport

[Genes]
* secG (G4Z02_00450): preprotein translocase subunit SecG [K03075]
* secY (G4Z02_05365): preprotein translocase subunit SecY [K03076]
* secA (G4Z02_00630): preprotein translocase subunit SecA [K03070; EC 7.4.2.8]
* ftsY (G4Z02_06425): signal recognition particle-docking protein FtsY [K03110]
* ffh (G4Z02_06435): signal recognition particle protein [K03106; EC 3.6.5.4]
